AGORA2 Streptococcus thermophilus ND03: Glycine, serine, alanine, and threonine metabolism
Organism: Streptococcus thermophilus ND03
14 reactions and 25 genes.

reaction | equation | compartment | EC | gene rule | PMID
aspartate kinase, irreversible | L-aspartate + ATP → 4-Phospho-L-aspartate + ADP | cytosol | - | 767463.3.402.peg | -
aspartate-semialdehyde dehydrogenase | L-Aspartate 4-semialdehyde + Nicotinamide adenine dinucleotide phosphate + hydrogenphosphate ⇌ 4-Phospho-L-aspartate + proton + Nicotinamide adenine dinucleotide phosphate - reduced | cytosol | 1.2.1.11 | 767463.3.1326_2.peg | -
choline dehydrogenase | Choline + Nicotinamide adenine dinucleotide → betaine aldehyde + proton + Nicotinamide adenine dinucleotide - reduced | cytosol | 1.1.1.-, 1.1.1.1 | STND_RS04340 or STND_RS04345 or WP_037623252.1 or STND_RS08945 or WP_041827424.1 or STND_RS08940 or STND_RS08950 or STND_RS08960 or WP_014608756.1 or STND_RS08955 or STND_RS04530 or WP_014608246.1 | -
glycine cleavage complex | S-Aminomethyldihydrolipoylprotein + 5,6,7,8-Tetrahydrofolate → Dihydrolipolprotein + 5,10-Methylenetetrahydrofolate + Ammonium | cytosol | 2.1.2.10 | purN or STND_RS00260 | -
Glycine Hydroxymethyltransferase, Reversible | L-serine + 5,6,7,8-Tetrahydrofolate ⇌ Glycine + Water + 5,10-Methylenetetrahydrofolate | cytosol | 2.1.2.1 | 767463.3.791.peg | -
homoserine dehydrogenase (NADH) | L-homoserine + Nicotinamide adenine dinucleotide ⇌ L-Aspartate 4-semialdehyde + proton + Nicotinamide adenine dinucleotide - reduced | cytosol | 1.1.1.3 | 767463.3.500.peg | -
homoserine dehydrogenase (NADPH) | L-homoserine + Nicotinamide adenine dinucleotide phosphate ⇌ L-Aspartate 4-semialdehyde + proton + Nicotinamide adenine dinucleotide phosphate - reduced | cytosol | 1.1.1.3 | 767463.3.500.peg | -
homoserine kinase | ATP + L-homoserine → ADP + proton + O-phosphonato-L-homoserine(2-) | cytosol | 2.7.1.39 | 767463.3.501_6.peg | -
Threonine Synthase | Water + O-phosphonato-L-homoserine(2-) → hydrogenphosphate + L-threonine | cytosol | 4.2.3.1 | 767463.3.1919.peg | -
L-Threonine Deaminase | L-threonine → 2-Oxobutanoate + Ammonium | cytosol | 4.3.1.19 | 767463.3.165_3.peg | -
3-Phospho-D-glycerateNAD+ 2-oxidoreductase | 3-Phospho-D-glycerate + Nicotinamide adenine dinucleotide ⇌ 3-phosphonatooxypyruvate(3-) + proton + Nicotinamide adenine dinucleotide - reduced | cytosol | 1.1.1.95 | 767463.3.1550.peg | -
Phosphoserine Transaminase | 3-phosphonatooxypyruvate(3-) + L-glutamate → 2-Oxoglutarate + O-Phospho-L-serine | cytosol | 2.6.1.52 | 767463.3.1552_2.peg | -
Phosphoserine Phosphatase (L-Serine) | Water + O-Phospho-L-serine → hydrogenphosphate + L-serine | cytosol | 3.1.3.3 | 767463.3.1541_4.peg | -
L-Serine hydro-lyase (adding homocysteine) | Hydrogen sulfide + L-serine → L-cysteine + Water | cytosol | - | STND_RS04235 | -

Genes: 767463.3.1326_2.peg, 767463.3.402.peg, STND_RS04340, STND_RS04345, WP_037623252.1, STND_RS08945, WP_041827424.1, STND_RS08940, STND_RS08950, STND_RS08960, WP_014608756.1, STND_RS08955, STND_RS04530, WP_014608246.1, STND_RS04235, purN, STND_RS00260, 767463.3.791.peg, 767463.3.500.peg, 767463.3.501_6.peg, 767463.3.1550.peg, 767463.3.1552_2.peg, 767463.3.1541_4.peg, 767463.3.165_3.peg, 767463.3.1919.peg